A KEGG organism pathway
Organism: Ursus maritimus (polar bear) (Eukaryotes > Animals > Mammals > Carnivora)
The steps and any description are KEGG's general ones. This genome's genes are matched to them by orthology.

## Reaction sequence 1
1. Pyruvate + Thiamin diphosphate => 2-(alpha-Hydroxyethyl)thiamine diphosphate. Pyruvate + Thiamin diphosphate <=> 2-(alpha-Hydroxyethyl)thiamine diphosphate + CO2 (R00014, EC 1.2.4.1). Catalysed by pyruvate dehydrogenase E1 component subunit alpha: PDHA1 (103668166), PDHA2 (103677911); pyruvate dehydrogenase E1 component subunit beta: PDHB (103674206).
2. 2-(alpha-Hydroxyethyl)thiamine diphosphate + Enzyme N6-(lipoyl)lysine <=> [Dihydrolipoyllysine-residue acetyltransferase] S-acetyldihydrolipoyllysine + Thiamin diphosphate (R03270, EC 1.2.4.1). Catalysed by pyruvate dehydrogenase E1 component subunit alpha: PDHA1, PDHA2; pyruvate dehydrogenase E1 component subunit beta: PDHB.
3. [Dihydrolipoyllysine-residue acetyltransferase] S-acetyldihydrolipoyllysine => Acetyl-CoA + Enzyme N6-(dihydrolipoyl)lysine. Acetyl-CoA + Enzyme N6-(dihydrolipoyl)lysine <=> CoA + [Dihydrolipoyllysine-residue acetyltransferase] S-acetyldihydrolipoyllysine (R02569, EC 2.3.1.12). Catalysed by pyruvate dehydrogenase E2 component (dihydrolipoyllysine-residue acetyltransferase): DLAT (103662389).
Alternative to steps 1-3: Pyruvate => Acetyl-CoA. Pyruvate + CoA + NAD+ <=> Acetyl-CoA + CO2 + NADH + H+ (R00209, EC 1.2.1.104). Catalysed by pyruvate dehydrogenase E1 component subunit alpha: PDHA1, PDHA2; pyruvate dehydrogenase E1 component subunit beta: PDHB; dihydrolipoyl dehydrogenase: DLD (103674705); pyruvate dehydrogenase E2 component (dihydrolipoyllysine-residue acetyltransferase): DLAT.
4. Enzyme N6-(dihydrolipoyl)lysine <=> Enzyme N6-(lipoyl)lysine. Enzyme N6-(dihydrolipoyl)lysine + NAD+ <=> Enzyme N6-(lipoyl)lysine + NADH + H+ (R07618, EC 1.8.1.4). Catalysed by dihydrolipoyl dehydrogenase: DLD.

## Reaction sequence 2
1. Glycine + Lipoylprotein <=> [Protein]-S8-aminomethyldihydrolipoyllysine + CO2 (R03425, EC 1.4.4.2). Catalysed by glycine cleavage system P protein (glycine dehydrogenase): GLDC (103662214).
2. [Protein]-S8-aminomethyldihydrolipoyllysine + Tetrahydrofolate <=> Dihydrolipoylprotein + 5,10-Methylenetetrahydrofolate + Ammonia (R04125, EC 2.1.2.10). Catalysed by glycine cleavage system T protein (aminomethyltransferase): AMT (103674822).
3. Dihydrolipoylprotein <=> Lipoylprotein. Dihydrolipoylprotein + NAD+ <=> Lipoylprotein + NADH + H+ (R03815, EC 1.8.1.4). Catalysed by dihydrolipoyl dehydrogenase: DLD.
4. From the substrate of step 2: Glycine + Tetrahydrofolate => Ammonia + 5,10-Methylenetetrahydrofolate. Glycine + Tetrahydrofolate + NAD+ <=> 5,10-Methylenetetrahydrofolate + Ammonia + CO2 + NADH + H+ (R01221, EC 1.4.1.27). Catalysed by glycine cleavage system P protein (glycine dehydrogenase): GLDC; dihydrolipoyl dehydrogenase: DLD; glycine cleavage system T protein (aminomethyltransferase): AMT; glycine cleavage system H protein: GCSH (103662083).

## Reaction sequence 3
1. Octanoyl-[acp] => [Glycine cleavage system H]-N6-octanoyl-L-lysine. Octanoyl-[acp] + Glycine cleavage system H <=> [Glycine cleavage system H]-N6-octanoyl-L-lysine + Acyl-carrier protein (R12428, EC 2.3.1.181). Catalysed by lipoyl(octanoyl) transferase 2: LIPT2 (121102882).
2. [Glycine cleavage system H]-N6-octanoyl-L-lysine => Dihydrolipoylprotein. [Glycine cleavage system H]-N6-octanoyl-L-lysine + [Fe-S] cluster scaffold protein carrying a [4Fe-4S]2+ cluster + 2 S-Adenosyl-L-methionine + 2 Reduced [2Fe-2S] ferredoxin + 8 H+ <=> Dihydrolipoylprotein + [Fe-S] cluster scaffold protein + 2 Hydrogen sulfide + 4 Fe2+ + 2 L-Methionine + 2 5'-Deoxyadenosine + 2 Oxidized [2Fe-2S] ferredoxin (R12424, EC 2.8.1.8). Catalysed by lipoyl synthase: LIAS (103672681).
3. Dihydrolipoylprotein => Enzyme N6-(dihydrolipoyl)lysine. Dihydrolipoylprotein + Lipoyl-carrier protein E2 <=> Glycine cleavage system H + Enzyme N6-(dihydrolipoyl)lysine (R12432, EC 2.3.1.204). Catalysed by lipoyltransferase 1: LIPT1 (103671748).

## Reaction sequence 4
1. Octanoyl-[acp] => [Lipoyl-carrier protein E2]-N6-octanoyl-L-lysine. Octanoyl-[acp] + Lipoyl-carrier protein E2 <=> [Lipoyl-carrier protein E2]-N6-octanoyl-L-lysine + Acyl-carrier protein (R12427, EC 2.3.1.181). Catalysed by lipoyltransferase 1: LIPT1.
2. [Lipoyl-carrier protein E2]-N6-octanoyl-L-lysine => Enzyme N6-(dihydrolipoyl)lysine. [Lipoyl-carrier protein E2]-N6-octanoyl-L-lysine + [Fe-S] cluster scaffold protein carrying a [4Fe-4S]2+ cluster + 2 S-Adenosyl-L-methionine + 2 Reduced [2Fe-2S] ferredoxin + 8 H+ <=> Enzyme N6-(dihydrolipoyl)lysine + [Fe-S] cluster scaffold protein + 2 Hydrogen sulfide + 4 Fe2+ + 2 L-Methionine + 2 5'-Deoxyadenosine + 2 Oxidized [2Fe-2S] ferredoxin (R12423, EC 2.8.1.8). Catalysed by lipoyl synthase: LIAS.
3. From the substrate of step 1: Octanoyl-[acp] => [Glycine cleavage system H]-N6-octanoyl-L-lysine. Reaction R12428 (LIPT2), as in step 1 of reaction sequence 3.
4. [Glycine cleavage system H]-N6-octanoyl-L-lysine => Dihydrolipoylprotein. Reaction R12424 (LIAS), as in step 2 of reaction sequence 3.

## Further reactions
Links Enzyme N6-(dihydrolipoyl)lysine + 2-Methylpropanoyl-CoA and [Dihydrolipoyllysine-residue (2-methylpropanoyl)transferase] S-(2-methylpropanoyl)dihydrolipoyllysine. 2-Methylpropanoyl-CoA + Enzyme N6-(dihydrolipoyl)lysine <=> CoA + [Dihydrolipoyllysine-residue (2-methylpropanoyl)transferase] S-(2-methylpropanoyl)dihydrolipoyllysine (R02662, EC 2.3.1.168). Catalysed by 2-oxoisovalerate dehydrogenase E2 component (dihydrolipoyl transacylase): DBT (103669332).
Links Enzyme N6-(dihydrolipoyl)lysine + (S)-2-Methylbutanoyl-CoA and [Dihydrolipoyllysine-residue (2-methylpropanoyl)transferase] S-(2-methylbutanoyl)dihydrolipoyllysine. (S)-2-Methylbutanoyl-CoA + Enzyme N6-(dihydrolipoyl)lysine <=> CoA + [Dihydrolipoyllysine-residue (2-methylpropanoyl)transferase] S-(2-methylbutanoyl)dihydrolipoyllysine (R03174, EC 2.3.1.168). Catalysed by 2-oxoisovalerate dehydrogenase E2 component (dihydrolipoyl transacylase): DBT.
Links Enzyme N6-(dihydrolipoyl)lysine + 3-Methylbutanoyl-CoA and [Dihydrolipoyllysine-residue (2-methylpropanoyl)transferase] S-(3-methylbutanoyl)dihydrolipoyllysine. 3-Methylbutanoyl-CoA + Enzyme N6-(dihydrolipoyl)lysine <=> CoA + [Dihydrolipoyllysine-residue (2-methylpropanoyl)transferase] S-(3-methylbutanoyl)dihydrolipoyllysine (R04097, EC 2.3.1.168). Catalysed by 2-oxoisovalerate dehydrogenase E2 component (dihydrolipoyl transacylase): DBT.
2-Oxoglutarate + Thiamin diphosphate => 3-Carboxy-1-hydroxypropyl-ThPP. 2-Oxoglutarate + Thiamin diphosphate <=> 3-Carboxy-1-hydroxypropyl-ThPP + CO2 (R00621, EC 1.2.4.2). Catalysed by 2-oxoglutarate dehydrogenase E1 component: OGDHL (103667905), OGDH (103674568).
3-Carboxy-1-hydroxypropyl-ThPP + Enzyme N6-(lipoyl)lysine <=> [Dihydrolipoyllysine-residue succinyltransferase] S-succinyldihydrolipoyllysine + Thiamin diphosphate (R03316, EC 1.2.4.2). Catalysed by 2-oxoglutarate dehydrogenase E1 component: OGDHL, OGDH.
Links Thiamin diphosphate + 3-Methyl-2-oxobutanoic acid and 2-Methyl-1-hydroxypropyl-ThPP. 3-Methyl-2-oxobutanoic acid + Thiamin diphosphate <=> 2-Methyl-1-hydroxypropyl-ThPP + CO2 (R07599, EC 1.2.4.4). Catalysed by 2-oxoisovalerate dehydrogenase E1 component subunit alpha: BCKDHA (103677383); 2-oxoisovalerate dehydrogenase E1 component subunit beta: BCKDHB (103657422).
Links 2-Methyl-1-hydroxypropyl-ThPP + Enzyme N6-(lipoyl)lysine and Thiamin diphosphate + [Dihydrolipoyllysine-residue (2-methylpropanoyl)transferase] S-(2-methylpropanoyl)dihydrolipoyllysine. 2-Methyl-1-hydroxypropyl-ThPP + Enzyme N6-(lipoyl)lysine <=> [Dihydrolipoyllysine-residue (2-methylpropanoyl)transferase] S-(2-methylpropanoyl)dihydrolipoyllysine + Thiamin diphosphate (R07600, EC 1.2.4.4). Catalysed by 2-oxoisovalerate dehydrogenase E1 component subunit alpha: BCKDHA; 2-oxoisovalerate dehydrogenase E1 component subunit beta: BCKDHB.
Links Thiamin diphosphate + 4-Methyl-2-oxopentanoate and 3-Methyl-1-hydroxybutyl-ThPP. 4-Methyl-2-oxopentanoate + Thiamin diphosphate <=> 3-Methyl-1-hydroxybutyl-ThPP + CO2 (R07601, EC 1.2.4.4). Catalysed by 2-oxoisovalerate dehydrogenase E1 component subunit alpha: BCKDHA; 2-oxoisovalerate dehydrogenase E1 component subunit beta: BCKDHB.
Links 3-Methyl-1-hydroxybutyl-ThPP + Enzyme N6-(lipoyl)lysine and Thiamin diphosphate + [Dihydrolipoyllysine-residue (2-methylpropanoyl)transferase] S-(3-methylbutanoyl)dihydrolipoyllysine. 3-Methyl-1-hydroxybutyl-ThPP + Enzyme N6-(lipoyl)lysine <=> [Dihydrolipoyllysine-residue (2-methylpropanoyl)transferase] S-(3-methylbutanoyl)dihydrolipoyllysine + Thiamin diphosphate (R07602, EC 1.2.4.4). Catalysed by 2-oxoisovalerate dehydrogenase E1 component subunit alpha: BCKDHA; 2-oxoisovalerate dehydrogenase E1 component subunit beta: BCKDHB.
Links Thiamin diphosphate + (S)-3-Methyl-2-oxopentanoic acid and 2-Methyl-1-hydroxybutyl-ThPP. (S)-3-Methyl-2-oxopentanoic acid + Thiamin diphosphate <=> 2-Methyl-1-hydroxybutyl-ThPP + CO2 (R07603, EC 1.2.4.4). Catalysed by 2-oxoisovalerate dehydrogenase E1 component subunit alpha: BCKDHA; 2-oxoisovalerate dehydrogenase E1 component subunit beta: BCKDHB.
Links 2-Methyl-1-hydroxybutyl-ThPP + Enzyme N6-(lipoyl)lysine and Thiamin diphosphate + [Dihydrolipoyllysine-residue (2-methylpropanoyl)transferase] S-(2-methylbutanoyl)dihydrolipoyllysine. 2-Methyl-1-hydroxybutyl-ThPP + Enzyme N6-(lipoyl)lysine <=> [Dihydrolipoyllysine-residue (2-methylpropanoyl)transferase] S-(2-methylbutanoyl)dihydrolipoyllysine + Thiamin diphosphate (R07604, EC 1.2.4.4). Catalysed by 2-oxoisovalerate dehydrogenase E1 component subunit alpha: BCKDHA; 2-oxoisovalerate dehydrogenase E1 component subunit beta: BCKDHB.
Thiamin diphosphate + 2-Oxoadipate => 4-Carboxy-1-hydroxybutyryl-ThPP. 2-Oxoadipate + Thiamin diphosphate <=> 4-Carboxy-1-hydroxybutyryl-ThPP + CO2 (R13166, EC 1.2.4.-). Catalysed by 2-oxoadipate dehydrogenase E1 component: DHTKD1 (103676290).
4-Carboxy-1-hydroxybutyryl-ThPP + Enzyme N6-(lipoyl)lysine <=> [Dihydrolipoyllysine-residue succinyltransferase] S-glutaryldihydrolipoyllysine + Thiamin diphosphate (R13167, EC 1.2.4.-). Catalysed by 2-oxoadipate dehydrogenase E1 component: DHTKD1.
[Dihydrolipoyllysine-residue succinyltransferase] S-glutaryldihydrolipoyllysine => Enzyme N6-(dihydrolipoyl)lysine + Glutaryl-CoA. Glutaryl-CoA + Enzyme N6-(dihydrolipoyl)lysine <=> CoA + [Dihydrolipoyllysine-residue succinyltransferase] S-glutaryldihydrolipoyllysine (R02571, EC 2.3.1.61). Catalysed by 2-oxoglutarate dehydrogenase E2 component (dihydrolipoamide succinyltransferase): DLST (103674142).
[Dihydrolipoyllysine-residue succinyltransferase] S-succinyldihydrolipoyllysine => Succinyl-CoA + Enzyme N6-(dihydrolipoyl)lysine. Succinyl-CoA + Enzyme N6-(dihydrolipoyl)lysine <=> CoA + [Dihydrolipoyllysine-residue succinyltransferase] S-succinyldihydrolipoyllysine (R02570, EC 2.3.1.61). Catalysed by 2-oxoglutarate dehydrogenase E2 component (dihydrolipoamide succinyltransferase): DLST.
(R)-Lipoate => Lipoyl-AMP. ATP + (R)-Lipoate <=> Diphosphate + Lipoyl-AMP (R07770, EC 6.3.1.20). Catalysed by medium-chain acyl-CoA ligase / lipoate-activating enzyme: ACSM1 (103668661).
Lipoyl-AMP => Enzyme N6-(lipoyl)lysine. Lipoyl-AMP + Lipoyl-carrier protein E2 <=> Enzyme N6-(lipoyl)lysine + AMP (R12450). Catalysed by lipoyltransferase 1: LIPT1.

This pathway is Lipoic acid metabolism - Ursus maritimus (polar bear).
KEGG pathway umr00785
Class: Metabolism > Metabolism of cofactors and vitamins

## Modules complete in this genome
Glycine cleavage system (M00621)
Pyruvate oxidation, pyruvate => acetyl-CoA (M00307)
Lipoic acid biosynthesis, eukaryotes, octanoyl-ACP => dihydrolipoyl-H (M00882)
Lipoic acid biosynthesis, animals and bacteria, octanoyl-ACP => dihydrolipoyl-H => dihydrolipoyl-E2 (M00883)
